AMP biosynthesis via de novo pathway in Sus scrofa

Class: Purine metabolism. Proteins placed by automatic annotation (unreviewed entries).

Sub-pathway: AMP from IMP
Step 1 of 2: adenylosuccinate synthase (EC 6.3.4.4). Genes: ADSS1 (A0A287BAF3), ADSS2 (A0A287BAM7)
  IMP + L-aspartate + GTP = N(6)-(1,2-dicarboxyethyl)-AMP + GDP + phosphate + 2 H(+) [RHEA:15753]
Step 2 of 2: adenylosuccinate lyase (EC 4.3.2.2). Genes: ADSL (D2KPI8)
  N(6)-(1,2-dicarboxyethyl)-AMP = fumarate + AMP [RHEA:16853]
  (2S)-2-[5-amino-1-(5-phospho-beta-D-ribosyl)imidazole-4-carboxamido]succinate = 5-amino-1-(5-phospho-beta-D-ribosyl)imidazole-4-carboxamide + fumarate [RHEA:23920]
Step 2 of 2: adenylosuccinate lyase (EC 4.3.2.2). Genes: ADSL (B3VMQ9)
  (2S)-2-[5-amino-1-(5-phospho-beta-D-ribosyl)imidazole-4-carboxamido]succinate = 5-amino-1-(5-phospho-beta-D-ribosyl)imidazole-4-carboxamide + fumarate [RHEA:23920]
  N(6)-(1,2-dicarboxyethyl)-AMP = fumarate + AMP [RHEA:16853]
